Redox homeostasis > enzymatic reactive oxygen scavenging
Lolium perenne, MapMan bin assignment (PLAZA 5.0)

Identifier: 10.2
Parent bin: Redox homeostasis
Child terms with annotated genes: Redox homeostasis > enzymatic reactive oxygen scavenging > superoxide dismutase activities (5); Redox homeostasis > enzymatic reactive oxygen scavenging > catalase (3); Redox homeostasis > enzymatic reactive oxygen scavenging > glutathione peroxidase (3)

Redox homeostasis > enzymatic reactive oxygen scavenging > superoxide dismutase activities (5):
V3.Lp_chr1_0G6524, V3.Lp_chr2_0G19526, V3.Lp_chr7_0.1G352, V3.Lp_chr7_0.1G4698, V3.Lp_chr7_0.1G842

Redox homeostasis > enzymatic reactive oxygen scavenging > catalase (3):
- V3.Lp_chr7_0.1G12498
- V3.Lp_chr4_0G27248
- V3.Lp_chr6_0G2408

Redox homeostasis > enzymatic reactive oxygen scavenging > glutathione peroxidase (3):
V3.Lp_chr4_0G18442, V3.Lp_chr6_0G13086, V3.Lp_chr2_0G24718
